Pathway: Two-component system - Treponema putidum
KEGG pathway tpk02020
Organism: Treponema putidum (Prokaryotes > Bacteria > Spirochaetota > Treponema)
The steps and any description are KEGG's general ones. This genome's genes are matched to them by orthology.
Class: Environmental Information Processing > Signal transduction

Two-component signal transduction systems enable bacteria to sense, respond, and adapt to changes in their environment or in their intracellular state. Each two-component system consists of a sensor protein-histidine kinase (HK) and a response regulator (RR). In the prototypical two-component pathway, the sensor HK phosphorylates its own conserved His residue in response to a signal(s) in the environment. Subsequently, the phosphoryl group of HK is transferred onto a specific Asp residue on the RR. The activated RR can then effect changes in cellular physiology, often by regulating gene expression. Two-component pathways thus often enable cells to sense and respond to stimuli by inducing changes in transcription.

## Interactions and regulation (reference wiring, genes placed by orthology)
The complex of JO40_11860 [cheA] + JO40_04220 [mcp] group (JO40_04220 [mcp], JO40_04265 [mcp], JO40_04270 [mcp], JO40_04400 [mcp], JO40_09565 [mcp], JO40_04680 [mcp], JO40_05170 [mcp], JO40_00175 [mcp], JO40_00345 [mcp], JO40_00705 [mcp], JO40_00915 [mcp], JO40_06280 [mcp], JO40_02010 [mcp], JO40_02540 [mcp], JO40_07535 [mcp], JO40_02670 [mcp]) + JO40_11335 [cheW]/JO40_11855 [cheW] activates JO40_11845 [cheY] and JO40_02500 [cheB] by phosphorylation.
JO40_02500 [cheB] inhibits JO40_04220 [mcp] group by demethylation.
JO40_02505 [cheR] activates JO40_04220 [mcp] group by methylation.

## Genes
JO40_01705: serine protease [K04771; EC 3.4.21.107]
JO40_06945: hypothetical protein [K04771; EC 3.4.21.107]
JO40_11930: flagellin [K02406]
JO40_11935: flagellin [K02406]
JO40_07995: flagellin [K02406]
JO40_05800: RNA polymerase sigma70 [K02405]
JO40_05870: flagellar motor protein MotP [K02556]
JO40_06030: chromosomal replication initiation protein [K02313]
JO40_02570: peptidase M15 [K07260; EC 3.4.17.14]
JO40_11670: citrate lyase ligase [K01910; EC 6.2.1.22]
JO40_11490: citrate lyase subunit gamma [K01646]
JO40_11485: citrate lyase [K01644; EC 4.1.3.34]
JO40_11480: citrate lyase subunit alpha [K01643; EC 2.8.3.10]
JO40_11665: ACP synthase CitX [K13927; EC 2.7.7.61, 2.4.2.52]
JO40_08335: malate dehydrogenase [K00027; EC 1.1.1.38]
JO40_02440: citrate:sodium symporter [K11616]
JO40_00120: carbon storage regulator [K03563]
JO40_07735: Fis family transcriptional regulator [K02584]
JO40_08990: RNA polymerase subunit sigma-54 [K03092]
JO40_02505: chemotaxis protein CheR [K00575; EC 2.1.1.80]
JO40_04220: chemotaxis protein [K03406]
JO40_04265: chemotaxis protein [K03406]
JO40_04270: chemotaxis protein [K03406]
JO40_04400: chemotaxis protein [K03406]
JO40_09565: chemotaxis protein [K03406]
JO40_04680: chemotaxis protein [K03406]
JO40_05170: chemotaxis protein [K03406]
JO40_00175: chemotaxis protein [K03406]
JO40_00345: chemotaxis protein [K03406]
JO40_00705: chemotaxis protein [K03406]
JO40_00915: chemotaxis protein [K03406]
JO40_06280: chemotaxis protein [K03406]
JO40_02010: chemotaxis protein [K03406]
JO40_02540: chemotaxis protein [K03406]
JO40_07535: chemotaxis protein [K03406]
JO40_02670: chemotaxis protein [K03406]
JO40_11335: chemotaxis protein CheW [K03408]
JO40_11855: chemotaxis protein CheW [K03408]
JO40_11860: chemotaxis protein CheA [K03407; EC 2.7.13.3]
JO40_11845: chemotaxis protein CheY [K03413]
JO40_02500: chemotaxis protein CheY [K03412; EC 3.1.1.61, 3.5.1.44]
JO40_07285: Crp/Fnr family transcriptional regulator [K10914]
JO40_09780: UDP-N-acetylglucosamine 2-epimerase [K01791; EC 5.1.3.14]
